glycine biosynthesis III

Organism: Arabidopsis thaliana Ler
Source: LerCyc enzyme list, placed on PMN pathways by enzyme name (computationally predicted pathway/genome database)

Identifier: GLYSYN-ALA-PWY
Pathway class: Glycine Biosynthesis
Evidence in the reference record: computational

Summary (from the reference record of this pathway):
General Background

Saccharomyces cerevisiae can biosynthesize glycine via three different pathways.

When the cells are grown with glucose as the carbon source, two alternative pathways operate. In one pathway L-threonine aldolase, encoded by GLY1, produces glycine from L-threonine (which is produced from the glycolytic intermediate oxaloacetate) (see glycine biosynthesis IV). In the other pathway glycine is formed from L-serine (a product of 3-phospho-D-glycerate, another glycolytic intermediate) via two serine hydroxymethyltransferases - a cytosolic enzyme (SHMT2) and a mitochondrial enzyme (SHMT1) (see glycine biosynthesis I). The two isoforms are reported to work in opposite directions, depending on the culture conditions [PMID 9398220].

When the cells are grown with a non-fermentable carbon source, such as ethanol and acetate, glycine is produced from glyoxylate, a product of the glyoxylate cycle, by the enzyme alanine--glyoxylate aminotransferase 1 (see glycine biosynthesis III).

About This Pathway

alanine--glyoxylate aminotransferase 1 is one of three different enzymes used for glycine synthesis in Saccharomyces cerevisiae. This enzyme is active only during growth on non-fermentable carbon sources, and enables Saccharomyces cerevisiae to grow on ethanol as sole carbon source, by alleviating the need for glycolytic intermediates as the precursors for glycine [PMID 14745783].

Alanine--glyoxylate transaminase is widely distributed, and has been documented in archaea, bacteria and eukaryota.

Reactions in order:
1. glyoxylate + L-alanine <=> glycine + pyruvate (EC 2.6.1.44; ALANINE--GLYOXYLATE-AMINOTRANSFERASE-RXN)
   enzyme: serine--pyruvate aminotransferase, encoded by GENE-AXX17_AT1G64740, GENE-AXX17_AT1G24520, GENE-AXX17_AT2G08510, GENE-AXX17_AT3G08420, GENE-AXX17_AT4G45040, GENE-AXX17_AT2G35260

Genes (6): GENE-AXX17_AT1G64740, GENE-AXX17_AT1G24520, GENE-AXX17_AT2G08510, GENE-AXX17_AT3G08420, GENE-AXX17_AT4G45040, GENE-AXX17_AT2G35260
